A KEGG organism pathway
Organism: Cytobacillus solani (Prokaryotes > Bacteria > Bacilli > Cytobacillus)
Projected from a reference pathway through KEGG orthologs, so not all of it need apply to this organism.
Only part of this genome's gene assignments is listed here.

Reaction sequence 1 (genes listed for only part of it)
Step 1: D-Fructose 6-phosphate <=> D-Mannose 6-phosphate. D-Mannose 6-phosphate <=> D-Fructose 6-phosphate (R00772, EC 5.3.1.8). Catalysed by mannose-6-phosphate isomerase: manA (LIS82_12420).
Step 2: D-Mannose 6-phosphate <=> D-Mannose 1-phosphate. Reaction R01818.
Step 3: D-Mannose 1-phosphate => GDP-mannose. GTP + D-Mannose 1-phosphate <=> Diphosphate + GDP-mannose (R00885, EC 2.7.7.13). Catalysed by mannose-1-phosphate guanylyltransferase: LIS82_12485.

Further reactions
* GDP-mannose => GDP-4-dehydro-6-deoxy-D-mannose. GDP-mannose <=> GDP-4-dehydro-6-deoxy-D-mannose + H2O (R00888, EC 4.2.1.47). Catalysed by GDPmannose 4,6-dehydratase: gmd (LIS82_12490).
* D-Fructose => D-Fructose 6-phosphate. ATP + D-Fructose <=> ADP + D-Fructose 6-phosphate (R00760, EC 2.7.1.4). Catalysed by fructokinase: LIS82_12270.
* D-Fructose 6-phosphate => D-Fructose 1,6-bisphosphate. ATP + D-Fructose 6-phosphate <=> ADP + D-Fructose 1,6-bisphosphate (R00756, EC 2.7.1.11). Catalysed by 6-phosphofructokinase 1: pfkA (LIS82_20870).
* D-Fructose 1,6-bisphosphate => D-Fructose 6-phosphate. D-Fructose 1,6-bisphosphate + H2O <=> D-Fructose 6-phosphate + Orthophosphate (R00762, EC 3.1.3.11). Catalysed by fructose-1,6-bisphosphatase II: glpX (LIS82_01115), glpX (LIS82_25365).
* D-Fructose 1,6-bisphosphate <=> D-Glyceraldehyde 3-phosphate. D-Fructose 1,6-bisphosphate <=> Glycerone phosphate + D-Glyceraldehyde 3-phosphate (R01068, EC 4.1.2.13). Catalysed by fructose-bisphosphate aldolase, class II: LIS82_25380, fba (LIS82_25940).
* D-Glyceraldehyde 3-phosphate <=> Glycerone phosphate (R01015, EC 5.3.1.1). Catalysed by triosephosphate isomerase (TIM): tpiA (LIS82_23820).
* D-Fructose 1-phosphate <=> Glycerone phosphate + D-Glyceraldehyde (R02568, EC 4.1.2.13). Catalysed by fructose-bisphosphate aldolase, class II: LIS82_25380, fba.
* L-Fuculose 1-phosphate => (S)-Lactaldehyde + Glycerone phosphate. L-Fuculose 1-phosphate <=> Glycerone phosphate + (S)-Lactaldehyde (R02262, EC 4.1.2.17). Catalysed by L-fuculose-phosphate aldolase: LIS82_15925.
* D-Allose 6-phosphate <=> D-Allulose 6-phosphate (R09030, EC 5.3.1.6). Catalysed by ribose 5-phosphate isomerase B: rpiB (LIS82_25290).

This pathway is Fructose and mannose metabolism - Cytobacillus solani.
KEGG pathway csoa00051
Class: Metabolism > Carbohydrate metabolism
